Organism: Asanoa ferruginea. Proteins placed by automatic annotation (unreviewed entries).

Sub-pathway: IMP from hypoxanthine
Step 1 of 1: hypoxanthine phosphoribosyltransferase (EC 2.4.2.8). Genes: DFJ67_2573 (A0A3D9ZH56)
  IMP + diphosphate = hypoxanthine + 5-phospho-alpha-D-ribose 1-diphosphate [RHEA:17973]
  GMP + diphosphate = guanine + 5-phospho-alpha-D-ribose 1-diphosphate [RHEA:25424]
Step 1 of 1: hypoxanthine phosphoribosyltransferase (EC 2.4.2.8). Genes: DFJ67_3968 (A0A3D9ZM77)
  GMP + diphosphate = guanine + 5-phospho-alpha-D-ribose 1-diphosphate [RHEA:25424]
  IMP + diphosphate = hypoxanthine + 5-phospho-alpha-D-ribose 1-diphosphate [RHEA:17973]

Pathway: IMP biosynthesis via salvage pathway (purine metabolism) in Asanoa ferruginea.
